Protein modification > targeting peptide maturation > mitochondrion > preprotein processing peptidase (ATP23)
Solanum tuberosum, MapMan bin assignment (PLAZA 5.0)

Identifier: 18.11.2.5
Parent bin: Protein modification > targeting peptide maturation > mitochondrion

Genes assigned to this bin (1):
- LOC102588669 (mitochondrial inner membrane protease ATP23)
